TRNA-queuosine biosynthesis in Rhodoferax antarcticus ANT.BR

Class: tRNA modification. Proteins placed by automatic annotation (unreviewed entries).

Member: preQ1 synthase (EC 1.7.1.13). Genes: queF (BLL52_0012, A0A1Q8YKE9)
  7-aminomethyl-7-carbaguanine + 2 NADP(+) = 7-cyano-7-carbaguanine + 2 NADPH + 3 H(+) [RHEA:13409]
Member: tRNA-guanosine(34) preQ1 transglycosylase (EC 2.4.2.29). Genes: tgt (BLL52_0947, A0A1Q8YIY1)
  7-aminomethyl-7-carbaguanine + guanosine(34) in tRNA = 7-aminomethyl-7-carbaguanosine(34) in tRNA + guanine [RHEA:24104]
Member: S-adenosylmethionine:tRNA ribosyltransferase-isomerase (EC 2.4.99.17). Genes: queA (BLL52_0941, A0A1Q8YIF4)
  7-aminomethyl-7-carbaguanosine(34) in tRNA + S-adenosyl-L-methionine = epoxyqueuosine(34) in tRNA + adenine + L-methionine + 2 H(+) [RHEA:32155]
Member: epoxyqueuosine reductase (EC 1.17.99.6). Genes: queG (BLL52_2480, A0A1Q8YE98)
  epoxyqueuosine(34) in tRNA + AH2 = queuosine(34) in tRNA + A + H2O [RHEA:32159]
